Organism: Aquilegia oxysepala
Source: MapMan bin assignment (PLAZA 5.0)

Genes assigned to this bin (2):
- Aqoxy2G03510
- Aqoxy5G00363

MapMan bin: Protein translocation > chloroplast > thylakoid membrane Tat translocation system > component Tha4
Identifier: 23.1.6.2
Parent bin: Protein translocation > chloroplast > thylakoid membrane Tat translocation system
